Organism: Micromonas commoda
Source: MapMan bin assignment (PLAZA 5.0)

Genes assigned to this bin (1):
- MCO13G099

MapMan bin: Protein homeostasis > protein quality control > ribosome-associated chaperone activities > co-chaperone (Jjj1)
Identifier: 19.1.2.2
Parent bin: Protein homeostasis > protein quality control > ribosome-associated chaperone activities
